# Secondary metabolism > phenolics > flavonoid biosynthesis > polyketide/acetate pathway

Organism: Oryza sativa ssp. indica
Source: MapMan bin assignment (PLAZA 5.0)

Secondary metabolism > phenolics > flavonoid biosynthesis > polyketide/acetate pathway > enoyl-CoA hydratase (ECH) (1):
OsR498G0102006800.01

Secondary metabolism > phenolics > flavonoid biosynthesis > polyketide/acetate pathway > hydroxyacyl-CoA dehydrogenase (HCD) (1):
OsR498G0102492500.01

Secondary metabolism > phenolics > flavonoid biosynthesis > polyketide/acetate pathway > 3-ketoacyl-CoA thiolase (KAT) (2):
OsR498G1018841900.01, OsR498G0205010200.01

Secondary metabolism > phenolics > flavonoid biosynthesis > polyketide/acetate pathway > acetyl-CoA carboxylase (ACC) (2):
OsR498G0510360200.01, OsR498G1018548100.01

Identifier: 9.2.2.1
Parent bin: Secondary metabolism > phenolics > flavonoid biosynthesis
Child terms with annotated genes: Secondary metabolism > phenolics > flavonoid biosynthesis > polyketide/acetate pathway > enoyl-CoA hydratase (ECH) (1); Secondary metabolism > phenolics > flavonoid biosynthesis > polyketide/acetate pathway > hydroxyacyl-CoA dehydrogenase (HCD) (1); Secondary metabolism > phenolics > flavonoid biosynthesis > polyketide/acetate pathway > 3-ketoacyl-CoA thiolase (KAT) (2); Secondary metabolism > phenolics > flavonoid biosynthesis > polyketide/acetate pathway > acetyl-CoA carboxylase (ACC) (2)
